A KEGG organism pathway
Organism: Gaopeijia maritima (Prokaryotes > Bacteria > Gemmatimonadota > Gaopeijia)
Projected from a reference pathway through KEGG orthologs, so not all of it need apply to this organism.
Only part of this genome's gene assignments is listed here.

Genes:
  pnp (V3331_03360): polyribonucleotide nucleotidyltransferase [K00962; EC 2.7.7.8]
  ruvC (V3331_00590): crossover junction endodeoxyribonuclease RuvC [K01159; EC 3.1.21.10]
  dnaB (V3331_07105): replicative DNA helicase [K02314; EC 5.6.2.3]
  dnaG (V3331_08275): DNA primase [K02316; EC 2.7.7.101]
  polA (V3331_12920): DNA polymerase I [K02335; EC 2.7.7.7]
  dnaE (V3331_11360): DNA polymerase III subunit alpha [K02337; EC 2.7.7.7]
  dnaN (V3331_13760): DNA polymerase III subunit beta [K02338; EC 2.7.7.7]
  holA (V3331_00450): DNA polymerase III subunit delta [K02340; EC 2.7.7.7]
  dnaX (V3331_02995): DNA polymerase III subunit gamma/tau [K02343; EC 2.7.7.7]
  ssb (V3331_12915): single-strand DNA-binding protein [K03111]
  ssb (V3331_16705): single-strand DNA-binding protein [K03111]
  ruvB (V3331_00695): holliday junction DNA helicase RuvB [K03551; EC 5.6.2.4]
  recA (V3331_02825): recombination protein RecA [K03553]
  recN (V3331_04315): DNA repair protein RecN (Recombination protein N) [K03631]
  recG (V3331_07850): ATP-dependent DNA helicase RecG [K03655; EC 5.6.2.4]
  priA (V3331_09255): primosomal protein N' (replication factor Y) (superfamily II helicase) [K04066; EC 5.6.2.4]
  recJ (V3331_08265): single-stranded-DNA-specific exonuclease [K07462; EC 3.1.-.-]

The pathway described above: Homologous recombination - Gaopeijia maritima
KEGG pathway gmt03440
Class: Genetic Information Processing > Replication and repair
